MapMan bin: Protein homeostasis > ubiquitin-proteasome system > ubiquitin-fold protein deconjugation > ubiquitin deconjugation > UBP deubiquitinase activities > deubiquitinase (UBP22)
Species: Brachypodium distachyon
Database: MapMan bin assignment (PLAZA 5.0)
Identifier: 19.2.3.1.1.7
Parent bin: Protein homeostasis > ubiquitin-proteasome system > ubiquitin-fold protein deconjugation > ubiquitin deconjugation > UBP deubiquitinase activities

Genes assigned to this bin (1):
- LOC100831999 (ubiquitin carboxyl-terminal hydrolase 22)
